Organism: Malus domestica
Source: MapMan bin assignment (PLAZA 5.0)

Genes assigned to this bin (15):
MD03G1076400, MD03G1087400, MD03G1106500, MD03G1106600, MD04G1131200, MD04G1131500, MD04G1147700, MD07G1213300, MD11G1080900, MD11G1096500, MD11G1118900, MD11G1119000, MD12G1144300, MD12G1144600, MD12G1161000

MapMan bin: Cell wall organisation > lignin > monolignol conjugation and polymerization > lignin laccase
Identifier: 21.6.2.2
Parent bin: Cell wall organisation > lignin > monolignol conjugation and polymerization
